A KEGG organism pathway
Organism: Auricularia subglabra (Eukaryotes > Fungi > Basidiomycetes > Agaricomycetes)
Derived from the reference map by orthology, which does not show that the pathway is active here.

Genes
* AURDEDRAFT_60128: hypothetical protein [K13095]
* AURDEDRAFT_137718: hypothetical protein [K12837]
* AURDEDRAFT_95779: P-loop containing nucleoside triphosphate hydrolase protein [K12811; EC 5.6.2.7]
* AURDEDRAFT_109646: P-loop containing nucleoside triphosphate hydrolase protein [K12812; EC 5.6.2.7]
* AURDEDRAFT_133893: P-loop containing nucleoside triphosphate hydrolase protein [K12858; EC 5.6.2.7]
* AURDEDRAFT_95419: Sec63-domain-containing protein [K12854; EC 5.6.2.6]
* AURDEDRAFT_97281: P-loop containing nucleoside triphosphate hydrolase protein [K12852]
* AURDEDRAFT_153455: pre-mRNA splicing factor [K12813; EC 5.6.2.6]
* AURDEDRAFT_119273: hypothetical protein [K28512]
* AURDEDRAFT_98713: hypothetical protein [K28450]
* AURDEDRAFT_111028: DUF572-domain-containing protein [K28527]
* AURDEDRAFT_125294: hypothetical protein [K12815; EC 5.6.2.6]
* AURDEDRAFT_109535: pre-mRNA splicing factor [K12816]
* AURDEDRAFT_183133: Prp18-domain-containing protein [K12817]
* AURDEDRAFT_142390: pre-mRNA-splicing factor SLU7 [K12819]
* AURDEDRAFT_116589: pre-mRNA-splicing factor ATP-dependent RNA helicase PRP43 [K12820; EC 5.6.2.6]
* AURDEDRAFT_140150: pre-mRNA-splicing factor ATP-dependent RNA helicase PRP43 [K12820; EC 5.6.2.6]
* AURDEDRAFT_83800: Sm-like ribonucleo protein [K11086]
* AURDEDRAFT_186258: Sm-like ribonucleo protein [K11087]
* AURDEDRAFT_78368: Sm-like ribonucleo protein [K11096]
* AURDEDRAFT_111082: Sm-like ribonucleo protein [K11088]
* AURDEDRAFT_50301: hypothetical protein [K11097]
* AURDEDRAFT_133517: mRNA processing-related protein [K11098]
* AURDEDRAFT_52977: LSM-domain-containing protein [K11099]
* AURDEDRAFT_112741: RNA-binding domain-containing protein [K11093]
* AURDEDRAFT_183483: RNA-binding domain-containing protein [K11091]
* AURDEDRAFT_117043: zf-U1-domain-containing protein [K11095]
* AURDEDRAFT_102119: hypothetical protein [K12821]
* AURDEDRAFT_121442: hypothetical protein [K12822]
* AURDEDRAFT_112718: DEAD-domain-containing protein [K12823; EC 5.6.2.7]
* AURDEDRAFT_146783: hypothetical protein [K12824]
* AURDEDRAFT_78448: L domain-like protein [K11092]
* AURDEDRAFT_138593: RNA-binding domain-containing protein [K11094]
* AURDEDRAFT_110758: hypothetical protein [K12825]
* AURDEDRAFT_111390: hypothetical protein [K12826]
* AURDEDRAFT_110390: RNA splicing factor PRP9 [K12827]
* AURDEDRAFT_114545: ARM repeat-containing protein [K12828]
* AURDEDRAFT_110989: DUF382-domain-containing protein [K12829]
* AURDEDRAFT_111199: hypothetical protein [K12830]
* AURDEDRAFT_137476: hypothetical protein [K12830]
* AURDEDRAFT_113809: hypothetical protein [K12831]
* AURDEDRAFT_137138: splicing factor 3B, subunit 5 [K12832]
* AURDEDRAFT_53636: RNA-binding domain-containing protein [K12833]
* AURDEDRAFT_138756: PHF5-like protein [K12834]
* AURDEDRAFT_109866: hypothetical protein [K12839]
* AURDEDRAFT_184426: hypothetical protein [K12840]
* AURDEDRAFT_82199: hypothetical protein [K12842]
* AURDEDRAFT_165237: U6 snRNA-associated Sm-like protein LSm2 [K12621]
* AURDEDRAFT_165238: U6 snRNA-associated Sm-like protein LSm2 [K12621]
* AURDEDRAFT_74096: LSM-domain-containing protein [K12622]
* AURDEDRAFT_102714: Sm-like ribonucleo protein [K12623]
* AURDEDRAFT_155392: Sm-like ribonucleo protein [K12624]
* AURDEDRAFT_30625: like-Sm ribonucleo protein [K12625]
* AURDEDRAFT_117141: U6 snRNA-associated Sm-like protein LSm7 [K12626]
* AURDEDRAFT_91236: LSM-domain-containing protein [K12627]
* AURDEDRAFT_147245: PRP3-domain-containing protein [K12843]
* AURDEDRAFT_144257: WD40 repeat-like protein [K12662]
* AURDEDRAFT_172582: hypothetical protein [K09567; EC 5.2.1.8]
* AURDEDRAFT_80429: Nop domain-containing protein [K12844]
* AURDEDRAFT_182233: L30e-like protein [K12845]
* AURDEDRAFT_114005: hypothetical protein [K12855]
* AURDEDRAFT_111681: PROCN-domain-containing protein [K12856]
* AURDEDRAFT_147372: WD40 repeat-like protein [K12857]
* AURDEDRAFT_72229: 4A/4B type thioredoxin-like protein [K12859]
* AURDEDRAFT_110795: DUF1777-domain-containing protein [K12846]
* AURDEDRAFT_87673: cysteine proteinase [K12847]
* AURDEDRAFT_112783: SART-1 protein [K11984]
* AURDEDRAFT_29841: PRP38-domain-containing protein [K12849]
* AURDEDRAFT_96859: nuclear matrix protein NMP200 [K10599; EC 2.3.2.27]
* AURDEDRAFT_142342: hypothetical protein [K12860]
* AURDEDRAFT_109798: breast carcinoma amplified sequence 2 [K12861]
* AURDEDRAFT_146836: WD40 repeat-like protein [K12862]
* AURDEDRAFT_144601: Cwf15/Cwc15 cell cycle control protein [K12863]
* AURDEDRAFT_95842: DUF1716-domain-containing protein [K12864]
* AURDEDRAFT_110785: heat shock cognate 70 [K03283]
* AURDEDRAFT_178600: heat shock protein 70 [K03283]
* AURDEDRAFT_54475: heat shock protein 70 [K03283]
* AURDEDRAFT_110903: pre-mRNA-processing protein 45 [K06063]
* AURDEDRAFT_110959: protein prenylyltransferase [K12867]
* AURDEDRAFT_140835: pre-mRNA-splicing factor CLF1 [K12869]
* AURDEDRAFT_137717: Isy1-like splicing factor [K12870]
* AURDEDRAFT_157676: cyclophilin-like protein [K12733; EC 5.2.1.8]
* AURDEDRAFT_65513: mRNA splicing factor [K12871]
* AURDEDRAFT_105538: pre-mRNA-splicing factor SLT11 [K12872]
* AURDEDRAFT_144013: G10 protein [K12873]
* AURDEDRAFT_182845: hypothetical protein [K13106]
* AURDEDRAFT_185479: hypothetical protein [K13107]
* AURDEDRAFT_83107: SMAD/FHA domain-containing protein [K13108]
* AURDEDRAFT_110391: ATP-dependent RNA helicase FAL1 [K13025; EC 5.6.2.7]
* AURDEDRAFT_114514: Y14 protein [K12876]
* AURDEDRAFT_187812: hypothetical protein [K12877]
* AURDEDRAFT_156143: hypothetical protein [K12878]
* AURDEDRAFT_148711: hypothetical protein [K12879]
* AURDEDRAFT_180352: WD40 repeat-like protein [K12880]
* AURDEDRAFT_111799: hypothetical protein [K12881]
* AURDEDRAFT_116082: hypothetical protein [K12881]
* AURDEDRAFT_143112: RNA-binding domain-containing protein [K12881]
* AURDEDRAFT_180466: hypothetical protein [K12882]
* AURDEDRAFT_110801: RNA-binding domain-containing protein [K12883]
* AURDEDRAFT_116045: RNA-binding domain-containing protein [K12891]
* AURDEDRAFT_110882: RNA-binding domain-containing protein [K12893]
* AURDEDRAFT_110331: RNA-binding domain-containing protein [K12897]
* AURDEDRAFT_112522: hypothetical protein [K12897]

This pathway is Spliceosome - Auricularia subglabra.
KEGG pathway adl03040
Class: Genetic Information Processing > Transcription
